Pyrimidine degradation in Bremerella volcania Pan97

Genome GCF_007748115.1 (Planctomycetota); 5 of 7 orthologous groups present.

- SsuD, Pyrimidine monooxygenase RutA (COG2141; EC 1.14.99.46): Pan97_RS11770 (WP_144972738.1, 383 aa), Pan97_RS22240 (WP_144976455.1, 384 aa)
  (1) uracil + FMNH2 + NADH + O2 = (Z)-3-ureidoacrylate + FMN + NAD(+) + H2O + H(+). (2) thymine + FMNH2 + NADH + O2 = (Z)-2-methylureidoacrylate + FMN + NAD(+) + H2O + H(+)
- PncA, Ureidoacrylate amidohydrolase (COG1335; EC 3.5.1.110): Pan97_RS09625 (WP_144971979.1, 243 aa), Pan97_RS11315 (WP_144972564.1, 188 aa), Pan97_RS13050 (WP_144973195.1, 198 aa), Pan97_RS14245 (WP_144973601.1, 223 aa), Pan97_RS14250 (WP_144973603.1, 212 aa), Pan97_RS16360 (WP_206668897.1, 544 aa)
  (1) (Z)-3-ureidoacrylate + H2O + H(+) = (Z)-3-aminoacrylate + NH4(+) + CO2. (2) (Z)-2-methylureidoacrylate + H2O + H(+) = (Z)-2-methylaminoacrylate + NH4(+) + CO2
- RidA, Enamine deaminase RidA (COG0251; EC 3.5.99.10): Pan97_RS17930 (WP_144974920.1, 154 aa)
  (1) 2-iminobutanoate + H2O = 2-oxobutanoate + NH4(+). (2) 2-iminopropanoate + H2O = pyruvate + NH4(+)
- NfnB, Malonic semialdehyde reductase (COG0778; EC 1.1.1.298): Pan97_RS10495 (WP_144972288.1, 204 aa)
  3-hydroxypropanoate + NADP(+) = 3-oxopropanoate + NADPH + H(+)
- YdfG, 3-hydroxy acid dehydrogenase (COG4221; 1.1.1.298;EC 1.1.1.381): Pan97_RS10610 (WP_144972326.1, 241 aa), Pan97_RS15450 (WP_144974035.1, 228 aa)
  3-hydroxypropanoate + NADP(+) = 3-oxopropanoate + NADPH + H(+); L-allo-threonine + NADP(+) = aminoacetone + CO2 + NADPH
Not found in this genome: RutF (COG1853), UraA (COG2233)
